Tricarboxylic acid cycle in Dankookia rubra

Class: Carbohydrate metabolism. Proteins placed by automatic annotation (unreviewed entries).

Sub-pathway: isocitrate from oxaloacetate
Step 1 of 2: citrate synthase (unknown stereospecificity) (EC 2.3.3.16); citrate (Si)-synthase (EC 2.3.3.1). Genes: gltA (E2C06_05660, A0A4R5QLX9), E2C06_08215 (A0A4V3AAF9)
  oxaloacetate + acetyl-CoA + H2O = citrate + CoA + H(+) [RHEA:16845]
Step 2 of 2: aconitate hydratase (EC 4.2.1.3). Genes: acnA (E2C06_24775, A0A4R5QB43)
  citrate = D-threo-isocitrate [RHEA:10336]
Step 2 of 2: aconitate hydratase (EC 4.2.1.3); 2-methylisocitrate dehydratase (EC 4.2.1.99). Genes: acnA (E2C06_30960, A0A4R5Q8G2)
  citrate = D-threo-isocitrate [RHEA:10336]
  (2S,3R)-3-hydroxybutane-1,2,3-tricarboxylate = 2-methyl-cis-aconitate + H2O [RHEA:17941]

Sub-pathway: succinate from succinyl-CoA (ligase route)
Step 1 of 1: succinate--CoA ligase (ADP-forming) (EC 6.2.1.5); succinate--CoA ligase (GDP-forming) (EC 6.2.1.4). Genes: sucD (E2C06_13755, A0A4R5QGZ3)
  succinate + ATP + CoA = succinyl-CoA + ADP + phosphate [RHEA:17661]
  GTP + succinate + CoA = succinyl-CoA + GDP + phosphate [RHEA:22120]
Step 1 of 1: succinate--CoA ligase (ADP-forming) (EC 6.2.1.5); succinate--CoA ligase (GDP-forming) (EC 6.2.1.4); malate--CoA ligase (EC 6.2.1.9). Genes: sucC (E2C06_13760, A0A4R5QFL4)
  succinate + ATP + CoA = succinyl-CoA + ADP + phosphate [RHEA:17661]
  GTP + succinate + CoA = succinyl-CoA + GDP + phosphate [RHEA:22120]
  (S)-malate + ATP + CoA = (S)-malyl-CoA + ADP + phosphate [RHEA:26193]

Sub-pathway: fumarate from succinate (eukaryal route)
Step 1 of 1: succinate dehydrogenase (EC 1.3.5.1). Genes: E2C06_25300 (A0A4R5Q9X2), E2C06_25305 (A0A4R5QBQ0)
  a quinone + succinate = fumarate + a quinol [RHEA:40523]

Sub-pathway: (S)-malate from fumarate
Step 1 of 1: fumarate hydratase (EC 4.2.1.2). Genes: fumC (E2C06_21505, A0A4R5QDT0)
  (S)-malate = fumarate + H2O [RHEA:12460]

Not placed at a step:
Other members. Genes: sdhD (E2C06_25295, A0A4R5QB74)
